Aromatic Compounds Degradation, Toluene Pathway in Micromonospora chersina DSM 44151
Subsystem of EMBL GEMs Micromonospora chersina DSM 44151, a genome-scale metabolic model of Micromonospora chersina DSM 44151. It holds 17 reactions and 8 genes.
The model file names no subsystems; reactions are grouped by the subsystem or pathway that their identifiers have in BiGG, VMH, KEGG or MetaCyc, so a group may be only a fragment of its pathway.

1. Catechol 2 3 dioxygenase, EC 1.13.11.2
   O2 + Catechol -> 2-Hydroxymuconate semialdehyde  (cytosol)

2. 2 Hydroxymuconate semialdehyde, EC 1.2.1.85
   H2O + Nicotinamide adenine dinucleotide + 2-Hydroxymuconate semialdehyde -> 3 H+ + Nicotinamide adenine dinucleotide - reduced + 2-Hydroxymuconate  (cytosol)
   Genes: WP_091322310.1

3. 4 oxalocrotonate tautomerase, EC 5.3.2.6
   2-Hydroxymuconate <-> 4-oxalocrotonate  (cytosol)

4. 4 oxalocrotonate decarboxylase
   H+ + 4-oxalocrotonate -> CO2 + 2-Oxopent-4-enoate  (cytosol)
   Genes: WP_091322101.1

5. 2 hydroxymuconic semi aldehyde, EC 3.7.1.9
   H2O + 2-Hydroxymuconate semialdehyde -> Formate + 2 H+ + 2-Oxopent-4-enoate  (cytosol)
   Genes: WP_091321138.1

6. Toluene monooxygenase  pWW0, EC 1.14.13.-
   H+ + Nicotinamide adenine dinucleotide - reduced + O2 + P-methyltoluene -> H2O + Nicotinamide adenine dinucleotide + 4-methylbenzyl alcohol  (cytosol)
   Genes: WP_091311501.1 and WP_091316626.1

7. Benzyl alcohol dehydrogenase, EC 1.1.1.90
   Nicotinamide adenine dinucleotide + 4-methylbenzyl alcohol -> H+ + Nicotinamide adenine dinucleotide - reduced + P-methylbenzaldehyde  (cytosol)

8. Benzaldehyde dehydrogenase, EC 1.2.1.28, 1.2.1.3, 1.2.1.7
   H2O + Nicotinamide adenine dinucleotide + P-methylbenzaldehyde -> 2 H+ + Nicotinamide adenine dinucleotide - reduced + P-toluate  (cytosol)

9. Benzoate 1 2 dioxygenase, EC 1.14.12.-
   H+ + Nicotinamide adenine dinucleotide - reduced + O2 + P-toluate -> Nicotinamide adenine dinucleotide + Cis-1,2-Dihydroxy-4-methylcyclohexa-3,5-diene-1-carboxylate  (cytosol)

10. 1 2 dihydrodihydroxybenzoate dehydrogenase, EC 1.3.1.67
   Nicotinamide adenine dinucleotide + Cis-1,2-Dihydroxy-4-methylcyclohexa-3,5-diene-1-carboxylate -> CO2 + Nicotinamide adenine dinucleotide - reduced + 4-Methylcatechol  (cytosol)
   Genes: WP_091315884.1

11. Catechol 2 3 dioxygenase, EC 1.13.11.2
   O2 + 4-Methylcatechol -> H+ + 2-Hydroxy-5-methyl-cis,cis-muconic semialdehyde  (cytosol)

12. 2 Hydroxymuconate semialdehyde, EC 1.2.1.85
   H2O + Nicotinamide adenine dinucleotide + 2-Hydroxy-5-methyl-cis,cis-muconic semialdehyde -> 2 H+ + Nicotinamide adenine dinucleotide - reduced + 2-Hydroxy-5-methyl-cis,cis-muconate  (cytosol)
   Genes: WP_091322310.1

13. 4 oxalocrotonate tautomerase  pXylene, EC 5.3.2.6
   2-Hydroxy-5-methyl-cis,cis-muconate <-> 2-oxo-5-methyl-cis-muconate  (cytosol)

14. 4 oxalocrotonate decarboxylase p xylene, EC 4.1.1.77
   H+ + 2-oxo-5-methyl-cis-muconate -> CO2 + 2-Hydroxy-cis-hex-2,4-dienoate  (cytosol)
   Genes: WP_091322101.1

15. 2 oxopent 4 enoate hydratase p xylene, EC 4.2.1.132
   H2O + 2-Hydroxy-cis-hex-2,4-dienoate -> 4-Hydroxy-2-oxohexanoic acid  (cytosol)
   Genes: WP_091319071.1

16. 4-hydroxy-2-oxopentanoate aldolase(p-xylene), EC 4.1.3.43
   4-Hydroxy-2-oxohexanoic acid -> Propanal + Pyruvate  (cytosol)
   Genes: WP_091319069.1

17. 2 hydroxymuconic semi aldehyde  p xylene, EC 3.7.1.9
   H2O + 2-Hydroxy-5-methyl-cis,cis-muconic semialdehyde -> Formate + H+ + 2-Hydroxy-cis-hex-2,4-dienoate  (cytosol)
   Genes: WP_091321138.1